DTMP biosynthesis via salvage pathway in Chromohalobacter marismortui

Class: Pyrimidine metabolism. Proteins placed by automatic annotation (unreviewed entries).

Sub-pathway: dTMP from thymine
Step 1 of 2: thymidine phosphorylase (EC 2.4.2.4); pyrimidine-nucleoside phosphorylase (EC 2.4.2.2). Genes: deoA (C8E00_102299, A0A4R7NT01)
  thymidine + phosphate = 2-deoxy-alpha-D-ribose 1-phosphate + thymine [RHEA:16037]
